One subsystem of Lactobacillus rogosae strain ATCC 27753 (Tjmoutinho/Lactobacillus), a genome-scale metabolic model of [Lactobacillus] rogosae: 3 reactions and 5 genes.
The model file names no subsystems; reactions are grouped by the subsystem or pathway that their identifiers have in BiGG, VMH, KEGG or MetaCyc, so a group may be only a fragment of its pathway.

1. Isocitrate:NADP+ oxidoreductase (decarboxylating), EC 1.1.1.42
   NADP + Isocitrate <=> NADPH + H+ + Oxalosuccinate  (cytosol)
   Genes: 706562_._3_._peg_._2004

2. oxalosuccinate carboxy-lyase (2-oxoglutarate-forming), EC 1.1.1.42, 4.1.1.-
   H+ + Oxalosuccinate => CO2 + 2-Oxoglutarate  (cytosol)
   Genes: 706562_._3_._peg_._2004

3. acetyl-CoA:oxaloacetate C-acetyltransferase (thioester-hydrolysing), EC 2.3.3.1, 2.3.3.16, 2.3.3.3
   H2O + Acetyl-CoA + Oxaloacetate => CoA + H+ + Citrate  (cytosol)
   Genes: (706562_._3_._peg_._1151 or 706562_._3_._peg_._681 or 706562_._3_._peg_._715) or 706562_._3_._peg_._1559

Genes: 706562_._3_._peg_._2004, 706562_._3_._peg_._1151, 706562_._3_._peg_._681, 706562_._3_._peg_._715, 706562_._3_._peg_._1559

Subsystem: Citrate cycle (TCA cycle)